Organism: Glycine max
Source: MapMan bin assignment (PLAZA 5.0)

Genes assigned to this bin (6):
- Glyma.07G151500
- LOC100125585 (acyl-CoA oxidase)
- LOC100777033 (acyl-coenzyme A oxidase 4, peroxisomal)
- LOC100780811 (acyl-coenzyme A oxidase 3, peroxisomal)
- LOC100790627 (acyl-coenzyme A oxidase 3, peroxisomal)
- LOC100799226 (acyl-coenzyme A oxidase 2, peroxisomal)

MapMan bin: Lipid metabolism > lipid degradation > fatty acid degradation > core beta-oxidation > acyl CoA oxidase (ACX)
Identifier: 5.7.3.2.1
Parent bin: Lipid metabolism > lipid degradation > fatty acid degradation > core beta-oxidation
